# Purine metabolism - Paracoccus aminovorans
KEGG pathway pamn00230
Organism: Paracoccus aminovorans (Prokaryotes > Bacteria > Alphaproteobacteria > Paracoccus)
Projected from a reference pathway through KEGG orthologs, so not all of it need apply to this organism.
Class: Metabolism > Nucleotide metabolism

[De novo purine biosynthesis, PRPP + glutamine => IMP (module M00048, complete in this genome)]
Step 1: 5-Phospho-alpha-D-ribose 1-diphosphate + L-Glutamine => 5-Phosphoribosylamine. 5-Phosphoribosylamine + Diphosphate + L-Glutamate <=> L-Glutamine + 5-Phospho-alpha-D-ribose 1-diphosphate + H2O (R01072, EC 2.4.2.14). Catalysed by amidophosphoribosyltransferase: purF (JCM7685_1735).
Step 2: 5-Phosphoribosylamine => 5'-Phosphoribosylglycinamide. ATP + 5-Phosphoribosylamine + Glycine <=> ADP + Orthophosphate + 5'-Phosphoribosylglycinamide (R04144, EC 6.3.4.13). Catalysed by phosphoribosylamine---glycine ligase: purD (JCM7685_1829).
Step 3: 5'-Phosphoribosylglycinamide => 5'-Phosphoribosyl-N-formylglycinamide. 10-Formyltetrahydrofolate + 5'-Phosphoribosylglycinamide <=> Tetrahydrofolate + 5'-Phosphoribosyl-N-formylglycinamide (R04325, EC 2.1.2.2). Catalysed by phosphoribosylglycinamide formyltransferase 1: JCM7685_1482.
Step 4: 5'-Phosphoribosyl-N-formylglycinamide => 2-(Formamido)-N1-(5'-phosphoribosyl)acetamidine. ATP + 5'-Phosphoribosyl-N-formylglycinamide + L-Glutamine + H2O <=> ADP + Orthophosphate + 2-(Formamido)-N1-(5'-phosphoribosyl)acetamidine + L-Glutamate (R04463, EC 6.3.5.3). Catalysed by phosphoribosylformylglycinamidine synthase subunit PurS: purS (JCM7685_1061); phosphoribosylformylglycinamidine synthase subunit PurQ / glutaminase: JCM7685_2474; phosphoribosylformylglycinamidine synthase subunit PurL: purL (JCM7685_1700).
Step 5: 2-(Formamido)-N1-(5'-phosphoribosyl)acetamidine => Aminoimidazole ribotide. ATP + 2-(Formamido)-N1-(5'-phosphoribosyl)acetamidine <=> ADP + Orthophosphate + Aminoimidazole ribotide (R04208, EC 6.3.3.1). Catalysed by phosphoribosylformylglycinamidine cyclo-ligase: purM (JCM7685_1481).
Step 6: Aminoimidazole ribotide => 5-Carboxyamino-1-(5-phospho-D-ribosyl)imidazole. ATP + Aminoimidazole ribotide + HCO3- <=> ADP + Orthophosphate + 5-Carboxyamino-1-(5-phospho-D-ribosyl)imidazole (R07404, EC 6.3.4.18). Catalysed by 5-(carboxyamino)imidazole ribonucleotide synthase: purK (JCM7685_0907).
Step 7: 5-Carboxyamino-1-(5-phospho-D-ribosyl)imidazole <=> 1-(5-Phospho-D-ribosyl)-5-amino-4-imidazolecarboxylate (R07405, EC 5.4.99.18). Catalysed by 5-(carboxyamino)imidazole ribonucleotide mutase: purE (JCM7685_0906).
Step 8: 1-(5-Phospho-D-ribosyl)-5-amino-4-imidazolecarboxylate <=> 1-(5'-Phosphoribosyl)-5-amino-4-(N-succinocarboxamide)-imidazole. ATP + 1-(5-Phospho-D-ribosyl)-5-amino-4-imidazolecarboxylate + L-Aspartate <=> ADP + Orthophosphate + 1-(5'-Phosphoribosyl)-5-amino-4-(N-succinocarboxamide)-imidazole (R04591, EC 6.3.2.6). Catalysed by phosphoribosylaminoimidazole-succinocarboxamide synthase: purC (JCM7685_1060).
Step 9: 1-(5'-Phosphoribosyl)-5-amino-4-(N-succinocarboxamide)-imidazole <=> 1-(5'-Phosphoribosyl)-5-amino-4-imidazolecarboxamide. 1-(5'-Phosphoribosyl)-5-amino-4-(N-succinocarboxamide)-imidazole <=> Fumarate + 1-(5'-Phosphoribosyl)-5-amino-4-imidazolecarboxamide (R04559, EC 4.3.2.2). Catalysed by adenylosuccinate lyase: purB (JCM7685_1147).
Step 10: 1-(5'-Phosphoribosyl)-5-amino-4-imidazolecarboxamide => 1-(5'-Phosphoribosyl)-5-formamido-4-imidazolecarboxamide. 10-Formyltetrahydrofolate + 1-(5'-Phosphoribosyl)-5-amino-4-imidazolecarboxamide <=> Tetrahydrofolate + 1-(5'-Phosphoribosyl)-5-formamido-4-imidazolecarboxamide (R04560, EC 2.1.2.3). Catalysed by phosphoribosylaminoimidazolecarboxamide formyltransferase / IMP cyclohydrolase: purH (JCM7685_2954).
Step 11: 1-(5'-Phosphoribosyl)-5-formamido-4-imidazolecarboxamide <=> IMP. IMP + H2O <=> 1-(5'-Phosphoribosyl)-5-formamido-4-imidazolecarboxamide (R01127, EC 3.5.4.10). Catalysed by phosphoribosylaminoimidazolecarboxamide formyltransferase / IMP cyclohydrolase: purH.

[Adenine ribonucleotide degradation, AMP => Urate (module M00958, complete in this genome)]
Step 1: AMP => IMP. Reaction R00181. No gene is listed for this step.
Step 2: IMP => Inosine. IMP + H2O <=> Inosine + Orthophosphate (R01126, EC 3.1.3.5). Catalysed by 5'/3'-nucleotidase: surE (JCM7685_2969); 5'-nucleotidase / UDP-sugar diphosphatase: JCM7685_1037.
Step 3: From the substrate of step 1: AMP => Adenosine. AMP + H2O <=> Adenosine + Orthophosphate (R00183, EC 3.1.3.5). Catalysed by 5'/3'-nucleotidase: surE; 5'-nucleotidase / UDP-sugar diphosphatase: JCM7685_1037.
Step 4: Adenosine => Inosine. Adenosine + H2O <=> Inosine + Ammonia (R01560, EC 3.5.4.4). Catalysed by adenosine deaminase: JCM7685_0885; purine-nucleoside/S-methyl-5'-thioadenosine phosphorylase / adenosine deaminase: JCM7685_0895.
Step 5: Inosine <=> Hypoxanthine. Inosine + Orthophosphate <=> Hypoxanthine + alpha-D-Ribose 1-phosphate (R01863, EC 2.4.2.1). Catalysed by purine-nucleoside phosphorylase: JCM7685_0752; purine-nucleoside/S-methyl-5'-thioadenosine phosphorylase / adenosine deaminase: JCM7685_0895.
Step 6: Hypoxanthine => Xanthine. Hypoxanthine + NAD+ + H2O <=> Xanthine + NADH + H+ (R01768, EC 1.17.1.4). Catalysed by xanthine dehydrogenase small subunit: JCM7685_2201; xanthine dehydrogenase large subunit: xdhA (JCM7685_2202).
Step 7: Xanthine => Urate. Xanthine + NAD+ + H2O <=> Urate + NADH + H+ (R02103, EC 1.17.1.4). Catalysed by xanthine dehydrogenase small subunit: JCM7685_2201; xanthine dehydrogenase large subunit: xdhA.

[Guanine ribonucleotide biosynthesis, IMP => GDP,GTP (module M00050, complete in this genome)]
Step 1: IMP => Xanthosine 5'-phosphate. IMP + NAD+ + H2O <=> Xanthosine 5'-phosphate + NADH + H+ (R01130, EC 1.1.1.205). Catalysed by IMP dehydrogenase: guaB (JCM7685_2515).
Step 2: Xanthosine 5'-phosphate => GMP. ATP + Xanthosine 5'-phosphate + Ammonia <=> AMP + Diphosphate + GMP (R01230, EC 6.3.5.2). Catalysed by GMP synthase (glutamine-hydrolysing): guaA (JCM7685_1596). Alternatively: ATP + Xanthosine 5'-phosphate + L-Glutamine + H2O <=> AMP + Diphosphate + GMP + L-Glutamate (R01231, EC 6.3.5.2). Catalysed by GMP synthase (glutamine-hydrolysing): guaA.
Step 3: GMP <=> GDP. ATP + GMP <=> ADP + GDP (R00332, EC 2.7.4.8). Catalysed by guanylate kinase: gmk (JCM7685_1491).
Step 4: GDP <=> GTP. ATP + GDP <=> ADP + GTP (R00330, EC 2.7.4.6). Catalysed by nucleoside-diphosphate kinase: ndk (JCM7685_2012).

[Adenine ribonucleotide biosynthesis, IMP => ADP,ATP (module M00049, complete in this genome)]
Step 1: IMP => N6-(1,2-Dicarboxyethyl)-AMP. GTP + IMP + L-Aspartate <=> GDP + Orthophosphate + N6-(1,2-Dicarboxyethyl)-AMP (R01135, EC 6.3.4.4). Catalysed by adenylosuccinate synthase: purA (JCM7685_2502).
Step 2: N6-(1,2-Dicarboxyethyl)-AMP => AMP. N6-(1,2-Dicarboxyethyl)-AMP <=> Fumarate + AMP (R01083, EC 4.3.2.2). Catalysed by adenylosuccinate lyase: purB.
Step 3: AMP <=> ADP. ATP + AMP <=> 2 ADP (R00127, EC 2.7.4.3). Catalysed by adenylate kinase: adk (JCM7685_2701).
Step 4: ADP <=> ATP. ATP + NDP <=> ADP + Nucleoside triphosphate (R00331, EC 2.7.4.6). Catalysed by nucleoside-diphosphate kinase: ndk.

[Deoxyribonucleotide biosynthesis, ADP/GDP/CDP/UDP => dATP/dGTP/dCTP/dUTP (module M00053, complete in this genome)]
Step 1: ADP => dADP. dADP + Thioredoxin disulfide + H2O <=> Thioredoxin + ADP (R02017, EC 1.17.4.1). Catalysed by ribonucleoside-diphosphate reductase alpha chain: nrdJ (JCM7685_1302), JCM7685_2273, nrdE (pAMV3p0262); ribonucleoside-diphosphate reductase beta chain: nrdF2 (pAMV3p0263).
Step 2: dADP <=> dATP. ATP + dADP <=> ADP + dATP (R01137, EC 2.7.4.6). Catalysed by nucleoside-diphosphate kinase: ndk.
Step 3: New starting compound: GDP => dGDP. dGDP + Thioredoxin disulfide + H2O <=> GDP + Thioredoxin (R02019, EC 1.17.4.1). Catalysed by ribonucleoside-diphosphate reductase alpha chain: nrdJ, JCM7685_2273, nrdE; ribonucleoside-diphosphate reductase beta chain: nrdF2.
Step 4: dGDP <=> dGTP. ATP + dGDP <=> ADP + dGTP (R01857, EC 2.7.4.6). Catalysed by nucleoside-diphosphate kinase: ndk.
Step 5: New starting compound: CDP => dCDP. dCDP + Thioredoxin disulfide + H2O <=> Thioredoxin + CDP (R02024, EC 1.17.4.1). Catalysed by ribonucleoside-diphosphate reductase alpha chain: nrdJ, JCM7685_2273, nrdE; ribonucleoside-diphosphate reductase beta chain: nrdF2.
Step 6: dCDP => dCTP. ATP + dCDP <=> ADP + dCTP (R02326, EC 2.7.4.6). Catalysed by nucleoside-diphosphate kinase: ndk.
Step 7: New starting compound: UDP => dUDP. dUDP + Thioredoxin disulfide + H2O <=> Thioredoxin + UDP (R02018, EC 1.17.4.1). Catalysed by ribonucleoside-diphosphate reductase alpha chain: nrdJ, JCM7685_2273, nrdE; ribonucleoside-diphosphate reductase beta chain: nrdF2.
Step 8: dUDP => dUTP. ATP + dUDP <=> ADP + dUTP (R02331, EC 2.7.4.6). Catalysed by nucleoside-diphosphate kinase: ndk.

[Guanine ribonucleotide degradation, GMP => Urate (module M00959, complete in this genome)]
Step 1: GMP => Guanosine. GMP + H2O <=> Guanosine + Orthophosphate (R01227, EC 3.1.3.5). Catalysed by 5'/3'-nucleotidase: surE; 5'-nucleotidase / UDP-sugar diphosphatase: JCM7685_1037.
Step 2: Guanosine <=> Guanine. Guanosine + Orthophosphate <=> Guanine + alpha-D-Ribose 1-phosphate (R02147, EC 2.4.2.1). Catalysed by purine-nucleoside phosphorylase: JCM7685_0752; purine-nucleoside/S-methyl-5'-thioadenosine phosphorylase / adenosine deaminase: JCM7685_0895.
Step 3: Guanine => Xanthine. Guanine + H2O <=> Xanthine + Ammonia (R01676, EC 3.5.4.3). Catalysed by guanine deaminase: JCM7685_2204, pAMV3p0412.
Step 4: Xanthine => Urate. Reaction R02103 (JCM7685_2201, xdhA), as in step 7 of module M00958.

[Further reactions]
- 5-Hydroxyisourate => 5-Hydroxy-2-oxo-4-ureido-2,5-dihydro-1H-imidazole-5-carboxylate. 5-Hydroxyisourate + H2O <=> 5-Hydroxy-2-oxo-4-ureido-2,5-dihydro-1H-imidazole-5-carboxylate (R06601, EC 3.5.2.17). Catalysed by 5-hydroxyisourate hydrolase: JCM7685_1471.
- (S)-Allantoin <=> Allantoate. (S)-Allantoin + H2O <=> Allantoate (R02425, EC 3.5.2.5). Catalysed by allantoinase: JCM7685_1987.
- D-Ribose 5-phosphate => 5-Phospho-alpha-D-ribose 1-diphosphate. ATP + D-Ribose 5-phosphate <=> AMP + 5-Phospho-alpha-D-ribose 1-diphosphate (R01049, EC 2.7.6.1). Catalysed by ribose-phosphate pyrophosphokinase: prsA (JCM7685_1910).
- 1-(5'-Phosphoribosyl)-5-amino-4-imidazolecarboxamide <=> 5-Amino-4-imidazolecarboxyamide. 1-(5'-Phosphoribosyl)-5-amino-4-imidazolecarboxamide + Diphosphate <=> 5-Amino-4-imidazolecarboxyamide + 5-Phospho-alpha-D-ribose 1-diphosphate (R04378, EC 2.4.2.7). Catalysed by adenine phosphoribosyltransferase: apt (JCM7685_2188).
- AMP => Adenine. AMP + H2O <=> Adenine + D-Ribose 5-phosphate (R00182, EC 3.2.2.4). Catalysed by AMP nucleosidase: amn (JCM7685_2780).
- Adenine => Hypoxanthine. Adenine + H2O <=> Hypoxanthine + Ammonia (R01244, EC 3.5.4.2). Catalysed by adenine deaminase: ade (JCM7685_1086).
- Adenine <=> Deoxyadenosine. Deoxyadenosine + Orthophosphate <=> Adenine + 2-Deoxy-D-ribose 1-phosphate (R02557, EC 2.4.2.1). Catalysed by purine-nucleoside phosphorylase: JCM7685_0752.
- dAMP <=> dADP. ATP + dAMP <=> ADP + dADP (R01547, EC 2.7.4.3). Catalysed by adenylate kinase: adk.
- dAMP <=> Deoxyadenosine. dAMP + H2O <=> Deoxyadenosine + Orthophosphate (R02088, EC 3.1.3.5, 3.1.3.89). Catalysed by 5'/3'-nucleotidase: surE; 5'-nucleotidase: JCM7685_0351; 5'-nucleotidase / UDP-sugar diphosphatase: JCM7685_1037.
- Deoxyadenosine => Deoxyinosine. Deoxyadenosine + H2O <=> Deoxyinosine + Ammonia (R02556, EC 3.5.4.4). Catalysed by adenosine deaminase: JCM7685_0885.
- Deoxyinosine <=> Hypoxanthine. Deoxyinosine + Orthophosphate <=> Hypoxanthine + 2-Deoxy-D-ribose 1-phosphate (R02748, EC 2.4.2.1). Catalysed by purine-nucleoside phosphorylase: JCM7685_0752.
- AMP <=> Adenine. AMP + Diphosphate <=> Adenine + 5-Phospho-alpha-D-ribose 1-diphosphate (R00190, EC 2.4.2.7). Catalysed by adenine phosphoribosyltransferase: apt.
- Adenosine <=> Adenine. Adenosine + Orthophosphate <=> Adenine + alpha-D-Ribose 1-phosphate (R01561, EC 2.4.2.1). Catalysed by purine-nucleoside phosphorylase: JCM7685_0752; purine-nucleoside/S-methyl-5'-thioadenosine phosphorylase / adenosine deaminase: JCM7685_0895.
- Xanthine => Xanthosine 5'-phosphate. Xanthosine 5'-phosphate + Diphosphate <=> Xanthine + 5-Phospho-alpha-D-ribose 1-diphosphate (R02142, EC 2.4.2.22). Catalysed by xanthine phosphoribosyltransferase: gpt (JCM7685_2332).
- Xanthosine 5'-phosphate => Xanthosine. Xanthosine 5'-phosphate + H2O <=> Xanthosine + Orthophosphate (R02719, EC 3.1.3.5). Catalysed by 5'/3'-nucleotidase: surE; 5'-nucleotidase / UDP-sugar diphosphatase: JCM7685_1037.
- Xanthosine <=> Xanthine. Xanthosine + Orthophosphate <=> Xanthine + alpha-D-Ribose 1-phosphate (R02297, EC 2.4.2.1). Catalysed by purine-nucleoside phosphorylase: JCM7685_0752.
- (S)-Allantoin <=> (R)(-)-Allantoin (R03925, EC 5.1.99.3). Catalysed by allantoin racemase: pAMV3p0198.
- (S)-Ureidoglycine => (S)-Ureidoglycolate. (S)-Ureidoglycine + H2O <=> (S)-Ureidoglycolate + Ammonia (R05554, EC 3.5.3.26). Catalysed by (S)-ureidoglycine aminohydrolase: JCM7685_1988.
- (S)-Ureidoglycolate <=> Urea + Glyoxylate. (S)-Ureidoglycolate <=> Glyoxylate + Urea (R00776, EC 4.3.2.3). Catalysed by ureidoglycolate lyase: JCM7685_2589.
- ATP => AMP. ATP + H2O <=> AMP + Diphosphate (R00087, EC 3.6.1.9). Catalysed by nucleoside triphosphate diphosphatase: mazG (JCM7685_1785).
- Guanine => GMP. GMP + Diphosphate <=> Guanine + 5-Phospho-alpha-D-ribose 1-diphosphate (R01229, EC 2.4.2.22). Catalysed by xanthine phosphoribosyltransferase: gpt.
- dGTP => dGMP. dGTP + H2O <=> dGMP + Diphosphate (R01855, EC 3.6.1.-). Catalysed by XTP/dITP diphosphohydrolase: JCM7685_0206.
- dGMP <=> Deoxyguanosine. dGMP + H2O <=> Deoxyguanosine + Orthophosphate (R01968, EC 3.1.3.5, 3.1.3.89). Catalysed by 5'/3'-nucleotidase: surE; 5'-nucleotidase: JCM7685_0351; 5'-nucleotidase / UDP-sugar diphosphatase: JCM7685_1037.
- dGMP <=> dGDP. ATP + dGMP <=> ADP + dGDP (R02090, EC 2.7.4.8). Catalysed by guanylate kinase: gmk.
- N6-Succino-2-amino-2'-deoxyadenylate => dZMP. N6-Succino-2-amino-2'-deoxyadenylate <=> dZMP + Fumarate (R12851, EC 4.3.2.2). Catalysed by adenylosuccinate lyase: purB.
- dZMP => dZDP. dZMP + ATP <=> dZDP + ADP (R12852, EC 2.7.4.8). Catalysed by guanylate kinase: gmk.
- dZDP => dZTP. dZDP + ATP <=> dZTP + ADP (R12853, EC 2.7.4.6). Catalysed by nucleoside-diphosphate kinase: ndk.
- Deoxyguanosine <=> Guanine. Deoxyguanosine + Orthophosphate <=> Guanine + 2-Deoxy-D-ribose 1-phosphate (R01969, EC 2.4.2.1). Catalysed by purine-nucleoside phosphorylase: JCM7685_0752.
- dGTP => Deoxyguanosine. dGTP + H2O <=> Deoxyguanosine + Triphosphate (R01856, EC 3.1.5.1). Catalysed by dGTPase: JCM7685_1198, JCM7685_2097.
- GTP => GMP. GTP + H2O <=> GMP + Diphosphate (R00426, EC 3.6.1.9). Catalysed by nucleoside triphosphate diphosphatase: mazG.
- GTP => Guanosine 3'-diphosphate 5'-triphosphate. ATP + GTP <=> AMP + Guanosine 3'-diphosphate 5'-triphosphate (R00429, EC 2.7.6.5). Catalysed by GTP diphosphokinase / guanosine-3',5'-bis(diphosphate) 3'-diphosphatase: JCM7685_1797.
- Guanosine 3'-diphosphate 5'-triphosphate <=> Guanosine 3',5'-bis(diphosphate). Guanosine 3'-diphosphate 5'-triphosphate + H2O <=> Guanosine 3',5'-bis(diphosphate) + Orthophosphate (R03409, EC 3.6.1.11, 3.6.1.40). Catalysed by exopolyphosphatase / guanosine-5'-triphosphate,3'-diphosphate pyrophosphatase: JCM7685_1606, JCM7685_1744.
- Guanosine 3',5'-bis(diphosphate) <=> GDP. Guanosine 3',5'-bis(diphosphate) + H2O <=> GDP + Diphosphate (R00336, EC 3.1.7.2). Catalysed by GTP diphosphokinase / guanosine-3',5'-bis(diphosphate) 3'-diphosphatase: JCM7685_1797.
- IDP <=> ITP. ATP + IDP <=> ADP + ITP (R00722, EC 2.7.4.6). Catalysed by nucleoside-diphosphate kinase: ndk.
- ITP => IMP. ITP + H2O <=> IMP + Diphosphate (R00720, EC 3.6.1.66). Catalysed by XTP/dITP diphosphohydrolase: JCM7685_0206; nucleoside triphosphate diphosphatase: mazG.
- alpha-D-Ribose 1-phosphate <=> D-Ribose 5-phosphate (R01057, EC 5.4.2.2, 5.4.2.7). Catalysed by phosphoglucomutase: pgm (JCM7685_1172); phosphopentomutase: deoB (JCM7685_0884).
- XTP => Xanthosine 5'-phosphate. XTP + H2O <=> Xanthosine 5'-phosphate + Diphosphate (R02720, EC 3.6.1.66). Catalysed by XTP/dITP diphosphohydrolase: JCM7685_0206.
- dIDP <=> dITP. ATP + dIDP <=> ADP + dITP (R03530, EC 2.7.4.6). Catalysed by nucleoside-diphosphate kinase: ndk.
- dITP => 2'-Deoxyinosine 5'-phosphate. dITP + H2O <=> 2'-Deoxyinosine 5'-phosphate + Diphosphate (R03531, EC 3.6.1.66). Catalysed by XTP/dITP diphosphohydrolase: JCM7685_0206.
- 2',3'-Cyclic AMP => 3'-AMP. 2',3'-Cyclic AMP + H2O <=> 3'-AMP (R03537, EC 3.1.4.16). Catalysed by 2',3'-cyclic-nucleotide 2'-phosphodiesterase / 3'-nucleotidase: JCM7685_2225; 2',3'-cyclic-nucleotide 2'-phosphodiesterase: JCM7685_1095.
- 3'-AMP => Adenosine. 3'-AMP + H2O <=> Adenosine + Orthophosphate (R01562, EC 3.1.3.6). Catalysed by 2',3'-cyclic-nucleotide 2'-phosphodiesterase / 3'-nucleotidase: JCM7685_2225; 5'/3'-nucleotidase: surE.
- 2',3'-Cyclic GMP => Guanosine 3'-phosphate. 2',3'-Cyclic GMP + H2O <=> Guanosine 3'-phosphate (R05135, EC 3.1.4.16). Catalysed by 2',3'-cyclic-nucleotide 2'-phosphodiesterase / 3'-nucleotidase: JCM7685_2225; 2',3'-cyclic-nucleotide 2'-phosphodiesterase: JCM7685_1095.
- Guanosine 3'-phosphate => Guanosine. Guanosine 3'-phosphate + H2O <=> Guanosine + Orthophosphate (R02148, EC 3.1.3.6). Catalysed by 2',3'-cyclic-nucleotide 2'-phosphodiesterase / 3'-nucleotidase: JCM7685_2225; 5'/3'-nucleotidase: surE.
- Sulfate => Adenylyl sulfate. ATP + Sulfate <=> Diphosphate + Adenylyl sulfate (R00529, EC 2.7.7.4). Catalysed by bifunctional enzyme CysN/CysC: cysN (pAMV3p0092); sulfate adenylyltransferase subunit 2: cysD (pAMV3p0093); sulfate adenylyltransferase: JCM7685_0898.
- Adenylyl sulfate => 3'-Phosphoadenylyl sulfate. ATP + Adenylyl sulfate <=> ADP + 3'-Phosphoadenylyl sulfate (R00509, EC 2.7.1.25). Catalysed by bifunctional enzyme CysN/CysC: cysN.

[Modules complete in this genome]
- De novo purine biosynthesis, PRPP + glutamine => IMP (M00048)
- Adenine ribonucleotide biosynthesis, IMP => ADP,ATP (M00049)
- Guanine ribonucleotide biosynthesis, IMP => GDP,GTP (M00050)
- Deoxyribonucleotide biosynthesis, ADP/GDP/CDP/UDP => dATP/dGTP/dCTP/dUTP (M00053)
- PRPP biosynthesis, ribose-5P => PRPP (M00005)
- Guanine ribonucleotide degradation, GMP => Urate (M00959)
- Adenine ribonucleotide degradation, AMP => Urate (M00958)
